Organism: Sequoiadendron giganteum
Source: MapMan bin assignment (PLAZA 5.0)

Genes assigned to this bin (3):
- SEGI_04617
- SEGI_14708
- SEGI_27649

MapMan bin: Lipid metabolism > glycerolipid biosynthesis > phosphatidate > diacylglycerol kinase
Identifier: 5.2.1.4
Parent bin: Lipid metabolism > glycerolipid biosynthesis > phosphatidate
